Serotonin biosynthesis in Motacilla alba

Class: Aromatic compound metabolism. Proteins placed by automatic annotation (unreviewed entries).

Sub-pathway: serotonin from L-tryptophan
Step 1 of 2: tryptophan 5-monooxygenase (EC 1.14.16.4). Genes: Tph1 (MOTALB_R06054, A0A7K5C0I8), Tph2 (MOTALB_R10501, A0A7K5C5H4)
  (6R)-L-erythro-5,6,7,8-tetrahydrobiopterin + L-tryptophan + O2 = 5-hydroxy-L-tryptophan + (4aS,6R)-4a-hydroxy-L-erythro-5,6,7,8-tetrahydrobiopterin [RHEA:16709]
